Organism: Oryza sativa Kitaake
Source: MapMan bin assignment (PLAZA 5.0)

Genes assigned to this bin (13):
OsKitaake07g127100 OsKitaake07g127300 OsKitaake07g127000 OsKitaake04g209450 OsKitaake03g424100 OsKitaake02g279300 OsKitaake02g389000 OsKitaake04g199200 OsKitaake07g127200 OsKitaake02g255600 OsKitaake09g181800 OsKitaake04g223400 OsKitaake10g134500

MapMan bin: Solute transport > channels > MIP family > plasma membrane intrinsic protein (PIP)
Identifier: 24.3.1.2
Parent bin: Solute transport > channels > MIP family
